Pyruvate metabolism in Porphyromonas levii DSM 23370
Subsystem of EMBL GEMs Porphyromonas levii DSM 23370, a genome-scale metabolic model of Porphyromonas levii DSM 23370. It holds 8 reactions and 8 genes.
The model file names no subsystems; reactions are grouped by the subsystem or pathway that their identifiers have in BiGG, VMH, KEGG or MetaCyc, so a group may be only a fragment of its pathway.

1. Acetate kinase (ACKr), EC 2.7.2.15
   Acetate + ATP ⇌ Acetyl phosphate + ADP  (cytosol)
   Genes: IX315_RS01980

2. Phosphotransacetylase (PTAr), EC 2.3.1.8
   Acetyl-CoA + Phosphate ⇌ Acetyl phosphate + CoA  (cytosol)
   Genes: WP_018357980.1

3. Aldose reductase (acetol) (ALR3)
   Acetol + H+ + NADPH → (S)-Propane-1,2-diol + NADP+  (cytosol)
   Genes: IX315_RS02105

4. Pyruvate formate lyase (PFL), EC 2.3.1.54
   CoA + Pyruvate → Acetyl-CoA + Formate  (cytosol)
   Genes: pflB or (pflB and pflA)

5. Acetaldehyde dehydrogenase (acetylating) (ACALD), EC 1.2.1.10
   Acetaldehyde + CoA + NAD+ ⇌ Acetyl-CoA + H+ + NADH  (cytosol)
   Genes: IX315_RS02110 or WP_018358695.1

6. Acetaldehyde dehydrogenase (ADHEr)
   Acetyl-CoA + 2 H+ + 2 NADH → CoA + Ethanol + 2 NAD+  (cytosol)
   Genes: IX315_RS02110

7. Alcohol dehydrogenase (ethanol) (ALCD2x), EC 1.1.1.71
   Ethanol + NAD+ ⇌ Acetaldehyde + H+ + NADH  (cytosol)
   Genes: IX315_RS02105 or IX315_RS02110 or kdd

8. Alcohol dehydrogenase  reverse rxn  acetaldehyde   ethanol (ALCD2ir), EC 1.1.1.71
   Acetaldehyde + H+ + NADH → Ethanol + NAD+  (cytosol)
   Genes: IX315_RS02105 or IX315_RS02110